Organism: Actinidia chinensis
Source: MapMan bin assignment (PLAZA 5.0)

Genes assigned to this bin (2):
- Actinidia25925
- Actinidia03411

MapMan bin: Cell cycle organisation > cytokinesis > cell-plate formation > SNARE cell-plate vesicle fusion complex > Qb-SNARE component NPSN11
Identifier: 13.4.2.3.2
Parent bin: Cell cycle organisation > cytokinesis > cell-plate formation > SNARE cell-plate vesicle fusion complex
